# Galactose metabolism - Desulfoferula mesophila
KEGG pathway dmp00052
Organism: Desulfoferula mesophila (Prokaryotes > Bacteria > Thermodesulfobacteriota > Desulfoferula)
Derived from the reference map by orthology, which does not show that the pathway is active here.
Class: Metabolism > Carbohydrate metabolism

UDP-Galf biosynthesis, UDP-Glc => UDP-Galf (module M01004, complete in this genome):
Step 1: UDP-glucose <=> UDP-alpha-D-galactose (R00291, EC 5.1.3.2). Catalysed by UDP-glucose 4-epimerase: FAK_14300, galE (FAK_19000), FAK_36680, FAK_40920.
Step 2: UDP-alpha-D-galactose <=> UDP-alpha-D-galactofuranose (R00505, EC 5.4.99.9). Catalysed by UDP-galactopyranose mutase: FAK_10070.

Further reactions:
  D-Tagatose 6-phosphate <=> D-Tagatose 1,6-bisphosphate. D-Tagatose 6-phosphate + ATP <=> D-Tagatose 1,6-bisphosphate + ADP (R03236, EC 2.7.1.11). Catalysed by 6-phosphofructokinase 1: pfkA (FAK_13840).
  D-Tagatose 6-phosphate <=> D-Tagatose 1,6-bisphosphate. CTP + D-Tagatose 6-phosphate <=> CDP + D-Tagatose 1,6-bisphosphate (R03237, EC 2.7.1.11). Catalysed by 6-phosphofructokinase 1: pfkA.
  D-Tagatose 6-phosphate <=> D-Tagatose 1,6-bisphosphate. UTP + D-Tagatose 6-phosphate <=> UDP + D-Tagatose 1,6-bisphosphate (R03238, EC 2.7.1.11). Catalysed by 6-phosphofructokinase 1: pfkA.
  D-Tagatose 6-phosphate <=> D-Tagatose 1,6-bisphosphate. ITP + D-Tagatose 6-phosphate <=> IDP + D-Tagatose 1,6-bisphosphate (R03239, EC 2.7.1.11). Catalysed by 6-phosphofructokinase 1: pfkA.
  alpha-D-Glucose <=> alpha-D-Glucose 6-phosphate. ATP + alpha-D-Glucose <=> ADP + alpha-D-Glucose 6-phosphate (R01786, EC 2.7.1.2). Catalysed by glucokinase: FAK_16320.
  D-Glucose 1-phosphate <=> alpha-D-Glucose 6-phosphate (R00959, EC 5.4.2.2). Catalysed by phosphoglucomutase: FAK_02250; phosphomannomutase / phosphoglucomutase: FAK_27770.

Modules complete in this genome:
  UDP-Galf biosynthesis, UDP-Glc => UDP-Galf (M01004)
